AGORA2 Salmonella enterica subsp enterica serovar Typhimurium ATCC 14028: Aminosugar metabolism
Organism: Salmonella enterica subsp enterica serovar Typhimurium ATCC 14028
17 reactions and 16 genes.

reaction | equation | compartment | EC | gene rule | PMID
N-Acetylglucosamine Kinase | N-acetyl-D-glucosamine + ATP -> N-acetyl-D-glucosamine 6-phosphate(2-) + ADP + H+ | cytosol | 2.7.1.59 | - | -
N-Acetylglucosamine-6-Phosphate Deacetylase | N-acetyl-D-glucosamine 6-phosphate(2-) + H2O -> Acetate + D-Glucosamine 6-phosphate | cytosol | 3.5.1.25 | Salmonella_enterica_subsp_enterica_serovar_Typhimurium_ATCC_14028.fna.RAST.CDS.3399 | -
Glucosamine-6-Phosphate Deaminase | D-Glucosamine 6-phosphate + H2O -> D-Fructose 6-phosphate + Ammonium | cytosol | 3.5.99.6 | Salmonella_enterica_subsp_enterica_serovar_Typhimurium_ATCC_14028.fna.RAST.CDS.3398 | -
Glutamine-Fructose-6-Phosphate Transaminase | D-Fructose 6-phosphate + L-glutamine -> D-Glucosamine 6-phosphate + L-glutamate | cytosol | 2.6.1.16 | Salmonella_enterica_subsp_enterica_serovar_Typhimurium_ATCC_14028.fna.RAST.CDS.4858 | -
N-acetylmannosamine 6-phosphate epimerase | N-acetyl-D-mannosamine 6-phosphate(2-) <-> N-acetyl-D-glucosamine 6-phosphate(2-) | cytosol | 5.1.3.9 | Salmonella_enterica_subsp_enterica_serovar_Typhimurium_ATCC_14028.fna.RAST.CDS.2966 or Salmonella_enterica_subsp_enterica_serovar_Typhimurium_ATCC_14028.fna.RAST.CDS.531 | -
N-Acetylneuraminate lyase | N-acetylneuraminate -> N-acetyl-D-mannosamine + Pyruvate | cytosol | 4.1.3.3 | Salmonella_enterica_subsp_enterica_serovar_Typhimurium_ATCC_14028.fna.RAST.CDS.529 | -
N-Acetyl-D-Mannosamine Kinase | N-acetyl-D-mannosamine + ATP -> N-acetyl-D-mannosamine 6-phosphate(2-) + ADP + H+ | cytosol | 2.7.1.60 | Salmonella_enterica_subsp_enterica_serovar_Typhimurium_ATCC_14028.fna.RAST.CDS.532 | -
UDP-N-acetyl-D-glucosamine 2-epimerase (Hydrolysis) | H2O + UDP-N-acetyl-alpha-D-glucosamine(2-) <-> N-acetyl-D-mannosamine + H+ + UDP | cytosol | 3.2.1.183, 5.1.3.14, 5.1.3.7 | Salmonella_enterica_subsp_enterica_serovar_Typhimurium_ATCC_14028.fna.RAST.CDS.4808 | -
CDPglucose 4,6-hydro-lyase | CDPglucose -> CDP-4-dehydro-6-deoxy-D-glucose + H2O | cytosol | 4.2.1.45 | Salmonella_enterica_subsp_enterica_serovar_Typhimurium_ATCC_14028.fna.RAST.CDS.2265 | -
Hexokinase (D-Glucosamine:ATP) | ATP + D-Glucosamine -> ADP + D-Glucosamine 6-phosphate + H+ | cytosol | 2.7.1.1, 2.7.1.8 | - | -
UDP-N-Acetylglucosamine Diphosphorylase | N-Acetyl-D-glucosamine 1-phosphate + H+ + UTP -> Diphosphate + UDP-N-acetyl-alpha-D-glucosamine(2-) | cytosol | 2.7.7.23 | Salmonella_enterica_subsp_enterica_serovar_Typhimurium_ATCC_14028.fna.RAST.CDS.4857 and Salmonella_enterica_subsp_enterica_serovar_Typhimurium_ATCC_14028.fna.RAST.CDS.4857 | -
UDP-N-acetylglucosamine 2-epimerase | UDP-N-acetyl-alpha-D-glucosamine(2-) <-> UDP-N-acetyl-D-mannosamine | cytosol | 5.1.3.14 | Salmonella_enterica_subsp_enterica_serovar_Typhimurium_ATCC_14028.fna.RAST.CDS.4808 | -
UDP-N-acetyl-D-mannosamine oxidoreductase | H2O + 2 NAD+ + UDP-N-acetyl-D-mannosamine -> 3 H+ + 2 NADH + UDP-N-acetyl-D-mannosaminouronate | cytosol | 1.1.1.336 | Salmonella_enterica_subsp_enterica_serovar_Typhimurium_ATCC_14028.fna.RAST.CDS.4807 | -
UDP-N-Acetylglucosamine 4-Epimerase | UDP-N-acetyl-alpha-D-glucosamine(2-) <-> UDP-N-acetyl-D-galactosamine(2-) | cytosol | 5.1.3.7 | Salmonella_enterica_subsp_enterica_serovar_Typhimurium_ATCC_14028.fna.RAST.CDS.3303 or (Salmonella_enterica_subsp_enterica_serovar_Typhimurium_ATCC_14028.fna.RAST.CDS.2263 or Salmonella_enterica_subsp_enterica_serovar_Typhimurium_ATCC_14028.fna.RAST.CDS.3303) | -
UDP-N-acetylglucosamine acyltransferase | (R)-3-Hydroxytetradecanoyl-[acyl-carrier protein] + UDP-N-acetyl-alpha-D-glucosamine(2-) <-> acyl carrier protein + UDP-3-O-(3-hydroxytetradecanoyl)-N-acetylglucosamine | cytosol | 2.3.1.129 | Salmonella_enterica_subsp_enterica_serovar_Typhimurium_ATCC_14028.fna.RAST.CDS.3866 | -
UDP-N-acetylglucosamine 1-carboxyvinyltransferase (EC 2.5.1.7) | Phosphoenolpyruvate + UDP-N-acetyl-alpha-D-glucosamine(2-) <-> phosphate + UDP-N-acetyl-3-O-(1-carboxyvinyl)-D-glucosamine | cytosol | 2.5.1.7 | Salmonella_enterica_subsp_enterica_serovar_Typhimurium_ATCC_14028.fna.RAST.CDS.561 | -
UDPgalactopyranose mutase | UDP-D-galactose(2-) -> UDP-D-galacto-1,4-furanose | cytosol | 5.4.99.9 | Salmonella_enterica_subsp_enterica_serovar_Typhimurium_ATCC_14028.fna.RAST.CDS.3359 | -